Organism: Metarhizium acridum CQMa 102. Proteins placed by automatic annotation (unreviewed entries).

Member: tRNA 4-demethylwyosine synthase (AdoMet-dependent) (EC 4.1.3.44). Genes: MAC_06409 (E9E961)
  N(1)-methylguanosine(37) in tRNA(Phe) + pyruvate + S-adenosyl-L-methionine = 4-demethylwyosine(37) in tRNA(Phe) + 5'-deoxyadenosine + L-methionine + CO2 + H2O [RHEA:36347]
Member: tRNA(Phe) (4-demethylwyosine(37)-C(7)) aminocarboxypropyltransferase (EC 2.5.1.114). Genes: MAC_00071 (E9DRZ8)
  4-demethylwyosine(37) in tRNA(Phe) + S-adenosyl-L-methionine = 4-demethyl-7-[(3S)-3-amino-3-carboxypropyl]wyosine(37) in tRNA(Phe) + S-methyl-5'-thioadenosine + H(+) [RHEA:36355]
Member: tRNA(Phe) [7-(3-amino-3-carboxypropyl)wyosine(37)-O]-methyltransferase (EC 2.1.1.290); tRNA(Phe) {7-[3-amino-3-(methoxycarbonyl)propyl]wyosine(37)-N}-methoxycarbonyltransferase (EC 2.3.1.231). Genes: MAC_08067 (E9EDW2)
  7-[(3S)-3-amino-3-carboxypropyl]wyosine(37) in tRNA(Phe) + S-adenosyl-L-methionine = 7-[(3S)-(3-amino-3-methoxycarbonyl)propyl]wyosine(37) in tRNA(Phe) + S-adenosyl-L-homocysteine [RHEA:36903]
  7-[(3S)-(3-amino-3-methoxycarbonyl)propyl]wyosine(37) in tRNA(Phe) + S-adenosyl-L-methionine + CO2 = wybutosine(37) in tRNA(Phe) + S-adenosyl-L-homocysteine + 2 H(+) [RHEA:37119]

Pathway: wybutosine-tRNA(Phe) biosynthesis (trna modification) in Metarhizium acridum CQMa 102.
